One subsystem of AGORA2 Weissella paramesenteroides ATCC 33313, a genome-scale metabolic model of Weissella paramesenteroides ATCC 33313, version 2.01: 22 reactions and 15 genes.

reaction | equation | compartment | EC | gene rule | PMID
Carbamoyl-Phosphate Synthase (Glutamine-Hydrolysing) | 2 ATP + L-glutamine + Water + Bicarbonate → 2 ADP + Carbamoyl phosphate + L-glutamate + 2 proton + hydrogenphosphate | cytosol | 6.3.5.5 | 585506.3.363_1.peg or 585506.3.364_4.peg or 585506.3.775_1.peg or 585506.3.776_4.peg | -
aspartate carbamoyltransferase | L-aspartate + Carbamoyl phosphate → N-Carbamoyl-L-aspartate + proton + hydrogenphosphate | cytosol | 2.1.3.2 | 585506.3.778_5.peg | -
Dihydroorotase | (S)-dihydroorotate + Water ⇌ N-Carbamoyl-L-aspartate + proton | cytosol | 3.5.2.3 | 585506.3.777_6.peg | -
CTP Synthase (Glutamine) | ATP + L-glutamine + Water + UTP → ADP + CTP + L-glutamate + 2 proton + hydrogenphosphate | cytosol | 6.3.4.2 | 585506.3.1457_19.peg | -
(S)-Dihydroorotateoxygen oxidoreductase | (S)-dihydroorotate + O2 → Hydrogen peroxide + Orotate | cytosol | 1.3.3.1 | 585506.3.peg.774 | -
Orotidine-5-phosphate pyrophosphate phosphoribosyltransferase | Orotate + 5-Phospho-alpha-D-ribose 1-diphosphate → Orotidine 5-phosphate + Diphosphate | cytosol | 2.4.2.10 | 585506.3.772_13.peg | -
Orotidine-5-Phosphate Decarboxylase | proton + Orotidine 5-phosphate → Carbon dioxide + UMP | cytosol | 4.1.1.23 | 585506.3.773_14.peg | -
Uridine Kinase (ATP:Uridine) | ATP + Uridine → ADP + proton + UMP | cytosol | 2.7.1.213, 2.7.1.48 | 585506.3.peg.465 | -
cytidine kinase (dCTP:Cytidine) | Cytidine + dCTP → CMP + dCDP + proton | cytosol | 2.7.1.48 | 585506.3.peg.465 | -
cytidine kinase (dUTP:Cytidine) | Cytidine + dUTP → CMP + dUDP + proton | cytosol | 2.7.1.48 | 585506.3.peg.465 | -
cytidine kinase (dATP:Cytidine) | Cytidine + dATP → CMP + dADP + proton | cytosol | 2.7.1.48 | 585506.3.peg.465 | -
cytidine kinase (dGTP:Cytidine) | Cytidine + dGTP → CMP + dGDP + proton | cytosol | 2.7.1.48 | 585506.3.peg.465 | -
cytidine kinase (dTTP:Cytidine) | Cytidine + dTTP → CMP + dTDP + proton | cytosol | 2.7.1.48 | 585506.3.peg.465 | -
uridine kinase (GTP:Uridine) | GTP + Uridine → GDP + proton + UMP | cytosol | 2.7.1.48 | 585506.3.peg.465 | -
uridine kinase (ITP:Uridine) | ITP(3-) + Uridine → proton + IDP(3-) + UMP | cytosol | 2.7.1.48 | 585506.3.peg.465 | -
uridine kinase (UTP:Uridine) | Uridine + UTP → proton + UDP + UMP | cytosol | 2.7.1.48 | 585506.3.peg.465 | -
uridine kinase (dCTP:Uridine) | dCTP + Uridine → dCDP + proton + UMP | cytosol | 2.7.1.48 | 585506.3.peg.465 | -
uridine kinase (dUTP:Uridine) | dUTP + Uridine → dUDP + proton + UMP | cytosol | 2.7.1.48 | 585506.3.peg.465 | -
uridine kinase (dATP:Uridine) | dATP + Uridine → dADP + proton + UMP | cytosol | 2.7.1.48 | 585506.3.peg.465 | -
uridine kinase (dGTP:Uridine) | dGTP + Uridine → dGDP + proton + UMP | cytosol | 2.7.1.48 | 585506.3.peg.465 | -
uridine kinase (dTTP:Uridine) | dTTP + Uridine → dTDP + proton + UMP | cytosol | 2.7.1.48 | 585506.3.peg.465 | -
yUMP synthetase | alpha-D-Ribose 5-phosphate + uracil ⇌ Water + Pseudouridine 5-phosphate | cytosol | 4.2.1.70 | (585506.3.peg.16 and 585506.3.peg.752) or (585506.3.peg.165 and 585506.3.peg.366) | -

Genes: 585506.3.778_5.peg, 585506.3.363_1.peg, 585506.3.364_4.peg, 585506.3.775_1.peg, 585506.3.776_4.peg, 585506.3.1457_19.peg, 585506.3.peg.774, 585506.3.777_6.peg, 585506.3.773_14.peg, 585506.3.772_13.peg, 585506.3.peg.465, 585506.3.peg.16, 585506.3.peg.752, 585506.3.peg.165, 585506.3.peg.366

Subsystem: Pyrimidine synthesis